Organism: Hydrogenoanaerobacterium saccharovorans. Proteins placed by automatic annotation (unreviewed entries).

Sub-pathway: D-glyceraldehyde 3-phosphate and acetaldehyde from 2-deoxy-alpha-D-ribose 1-phosphate
Step 2 of 2: deoxyribose-phosphate aldolase (EC 4.1.2.4). Genes: deoC (SAMN05216180_1675, A0A1H8B4L5)
  2-deoxy-D-ribose 5-phosphate = D-glyceraldehyde 3-phosphate + acetaldehyde [RHEA:12821]

Pathway: 2-deoxy-D-ribose 1-phosphate degradation (carbohydrate degradation) in Hydrogenoanaerobacterium saccharovorans.
